Organism: Coptotermes formosanus. Proteins placed by automatic annotation (unreviewed entries).

Sub-pathway: D-ribose 5-phosphate from beta-D-ribopyranose
Step 2 of 2: ribokinase (EC 2.7.1.15). Genes: Cfor_10338 (A0A6L2PMP1)
  D-ribose + ATP = D-ribose 5-phosphate + ADP + H(+) [RHEA:13697]

Pathway: D-ribose degradation (carbohydrate metabolism) in Coptotermes formosanus.
